A KEGG organism pathway
Organism: Diachasma alloeum (Eukaryotes > Animals > Insects > Hymenoptera)
Genes are placed on KEGG's reference pathway by orthology. The organism may not use every step.

Reactions:
L-Cysteine => 3-Sulfino-L-alanine. L-Cysteine + Oxygen <=> 3-Sulfino-L-alanine (R00893, EC 1.13.11.20). Catalysed by cysteine dioxygenase: 107036297.
L-Cysteate => Taurine. L-Cysteate <=> Taurine + CO2 (R01682, EC 4.1.1.15, 4.1.1.29). Catalysed by glutamate decarboxylase: Gad1 (107039986); sulfinoalanine decarboxylase / aspartate 1-decarboxylase: 107036519, black (107041408).
Taurine => 5-L-Glutamyl-taurine. (5-L-Glutamyl)-peptide + Taurine <=> Peptide + 5-L-Glutamyl-taurine (R01687, EC 2.3.2.2). Catalysed by gamma-glutamyltranspeptidase / glutathione hydrolase / leukotriene-C4 hydrolase: 107044451, 107038936.
3-Sulfino-L-alanine => Hypotaurine. 3-Sulfino-L-alanine <=> Hypotaurine + CO2 (R02466, EC 4.1.1.15, 4.1.1.29). Catalysed by glutamate decarboxylase: Gad1; sulfinoalanine decarboxylase / aspartate 1-decarboxylase: 107036519, black.
Cysteamine => Hypotaurine. Cysteamine + Oxygen <=> Hypotaurine (R02467, EC 1.13.11.19). Catalysed by cysteamine dioxygenase: 107043258.

Compounds on the reference map, across all species:
Pyruvate; Acetyl-CoA; L-Glutamate; 2-Oxoglutarate; Acetate; L-Alanine; Acetaldehyde; Sulfite; L-Cysteine; Acetyl phosphate; Taurine; L-Cysteate; Hypotaurine; Sulfoacetaldehyde; 3-Sulfino-L-alanine; Cysteamine; Taurocyamine; N-Phosphotaurocyamine; Taurocholate; 2-Hydroxyethanesulfonate; 5-L-Glutamyl-taurine; Aminoacetaldehyde; Sulfoacetate; Sulfoacetyl-CoA

The pathway described above: Taurine and hypotaurine metabolism - Diachasma alloeum
KEGG pathway dam00430
Class: Metabolism > Metabolism of other amino acids

Related pathways:
Cysteine and methionine metabolism; Glutathione metabolism; Pyruvate metabolism; Sulfur metabolism
